IMP biosynthesis via de novo pathway in Gordonia effusa NBRC 100432

Class: Purine metabolism. Proteins placed by automatic annotation (unreviewed entries).

Sub-pathway: IMP from 5-formamido-1-(5-phospho-D-ribosyl)imidazole-4-carboxamide
Step 1 of 1: IMP cyclohydrolase (EC 3.5.4.10); phosphoribosylaminoimidazolecarboxamide formyltransferase (EC 2.1.2.3). Genes: purH (GOEFS_048_00060, H0QZB6)
  IMP + H2O = 5-formamido-1-(5-phospho-D-ribosyl)imidazole-4-carboxamide [RHEA:18445]
  (6R)-10-formyltetrahydrofolate + 5-amino-1-(5-phospho-beta-D-ribosyl)imidazole-4-carboxamide = 5-formamido-1-(5-phospho-D-ribosyl)imidazole-4-carboxamide + (6S)-5,6,7,8-tetrahydrofolate [RHEA:22192]

Sub-pathway: N(1)-(5-phospho-D-ribosyl)glycinamide from 5-phospho-alpha-D-ribose 1-diphosphate
Step 1 of 2: amidophosphoribosyltransferase (EC 2.4.2.14). Genes: purF (GOEFS_098_00180, H0R4F1)
  5-phospho-beta-D-ribosylamine + L-glutamate + diphosphate = 5-phospho-alpha-D-ribose 1-diphosphate + L-glutamine + H2O [RHEA:14905]
Step 2 of 2: phosphoribosylamine--glycine ligase (EC 6.3.4.13). Genes: purD (GOEFS_063_00120, H0R0Y7)
  5-phospho-beta-D-ribosylamine + glycine + ATP = N(1)-(5-phospho-beta-D-ribosyl)glycinamide + ADP + phosphate + H(+) [RHEA:17453]

Sub-pathway: N(2)-formyl-N(1)-(5-phospho-D-ribosyl)glycinamide from N(1)-(5-phospho-D-ribosyl)glycinamide (10-formyl THF route)
Step 1 of 1: phosphoribosylglycinamide formyltransferase 1 (EC 2.1.2.2). Genes: purN (GOEFS_048_00070, H0QZB7)
  N(1)-(5-phospho-beta-D-ribosyl)glycinamide + (6R)-10-formyltetrahydrofolate = N(2)-formyl-N(1)-(5-phospho-beta-D-ribosyl)glycinamide + (6S)-5,6,7,8-tetrahydrofolate + H(+) [RHEA:15053]

Sub-pathway: N(2)-formyl-N(1)-(5-phospho-D-ribosyl)glycinamide from N(1)-(5-phospho-D-ribosyl)glycinamide (formate route)
Step 1 of 1: phosphoribosylglycinamide formyltransferase 2 (EC 6.3.1.21). Genes: purT (GOEFS_076_00100, H0R280)
  N(1)-(5-phospho-beta-D-ribosyl)glycinamide + formate + ATP = N(2)-formyl-N(1)-(5-phospho-beta-D-ribosyl)glycinamide + ADP + phosphate + H(+) [RHEA:24829]

Sub-pathway: 5-amino-1-(5-phospho-D-ribosyl)imidazole from N(2)-formyl-N(1)-(5-phospho-D-ribosyl)glycinamide
Step 1 of 2: phosphoribosylformylglycinamidine synthase (EC 6.3.5.3). Genes: purS (GOEFS_063_00240, H0R0Z9), purL (GOEFS_098_00280, H0R4G1)
  N(2)-formyl-N(1)-(5-phospho-beta-D-ribosyl)glycinamide + L-glutamine + ATP + H2O = 2-formamido-N(1)-(5-O-phospho-beta-D-ribosyl)acetamidine + L-glutamate + ADP + phosphate + H(+) [RHEA:17129]
Step 1 of 2: phosphoribosylformylglycinamidine synthase (EC 6.3.5.3); glutaminase (EC 3.5.1.2). Genes: purQ (GOEFS_063_00250, H0R100)
  N(2)-formyl-N(1)-(5-phospho-beta-D-ribosyl)glycinamide + L-glutamine + ATP + H2O = 2-formamido-N(1)-(5-O-phospho-beta-D-ribosyl)acetamidine + L-glutamate + ADP + phosphate + H(+) [RHEA:17129]
  L-glutamine + H2O = L-glutamate + NH4(+) [RHEA:15889]
Step 2 of 2: phosphoribosylformylglycinamidine cyclo-ligase (EC 6.3.3.1). Genes: purM (GOEFS_098_00170, H0R4F0)
  2-formamido-N(1)-(5-O-phospho-beta-D-ribosyl)acetamidine + ATP = 5-amino-1-(5-phospho-beta-D-ribosyl)imidazole + ADP + phosphate + H(+) [RHEA:23032]

Sub-pathway: 5-amino-1-(5-phospho-D-ribosyl)imidazole-4-carboxylate from 5-amino-1-(5-phospho-D-ribosyl)imidazole (N5-CAIR route)
Step 1 of 2: 5-(carboxyamino)imidazole ribonucleotide synthase (EC 6.3.4.18). Genes: purK (GOEFS_128_00080, H0R6N9)
  5-amino-1-(5-phospho-beta-D-ribosyl)imidazole + hydrogencarbonate + ATP = 5-carboxyamino-1-(5-phospho-D-ribosyl)imidazole + ADP + phosphate + 2 H(+) [RHEA:19317]
Step 2 of 2: 5-(carboxyamino)imidazole ribonucleotide mutase (EC 5.4.99.18). Genes: purE (GOEFS_128_00070, H0R6N8)
  5-carboxyamino-1-(5-phospho-D-ribosyl)imidazole + H(+) = 5-amino-1-(5-phospho-D-ribosyl)imidazole-4-carboxylate [RHEA:13193]

Sub-pathway: 5-amino-1-(5-phospho-D-ribosyl)imidazole-4-carboxamide from 5-amino-1-(5-phospho-D-ribosyl)imidazole-4-carboxylate
Step 1 of 2: phosphoribosylaminoimidazolesuccinocarboxamide synthase (EC 6.3.2.6). Genes: purC (GOEFS_063_00170, H0R0Z2)
  5-amino-1-(5-phospho-D-ribosyl)imidazole-4-carboxylate + L-aspartate + ATP = (2S)-2-[5-amino-1-(5-phospho-beta-D-ribosyl)imidazole-4-carboxamido]succinate + ADP + phosphate + 2 H(+) [RHEA:22628]
Step 2 of 2: adenylosuccinate lyase (EC 4.3.2.2). Genes: purB (GOEFS_063_00160, H0R0Z1)
  (2S)-2-[5-amino-1-(5-phospho-beta-D-ribosyl)imidazole-4-carboxamido]succinate = 5-amino-1-(5-phospho-beta-D-ribosyl)imidazole-4-carboxamide + fumarate [RHEA:23920]
  N(6)-(1,2-dicarboxyethyl)-AMP = fumarate + AMP [RHEA:16853]

Sub-pathway: formate from 10-formyl-5,6,7,8-tetrahydrofolate
Step 1 of 1: formyltetrahydrofolate deformylase (EC 3.5.1.10). Genes: purU (GOEFS_035_00130, H0QXD1)
  (6R)-10-formyltetrahydrofolate + H2O = (6S)-5,6,7,8-tetrahydrofolate + formate + H(+) [RHEA:19833]
